Organism: Solanum tuberosum
Source: MapMan bin assignment (PLAZA 5.0)

DOM34-HBS1 aberrant detection complex (2):
- LOC102593007 (protein PELOTA 1)
- LOC107061361 (protein PELOTA 1-like)

Ribosome-associated (RQC) complex (3):
PGSC0003DMG401001235, PGSC0003DMG402001235, PGSC0003DMG402017675

Peptidyl-tRNA hydrolase (1):
LOC102583786

MapMan bin: Protein biosynthesis > mRNA quality control > NGD No-Go Decay
Identifier: 17.3.3
Parent bin: Protein biosynthesis > mRNA quality control
Child terms with annotated genes: Protein biosynthesis > mRNA quality control > NGD No-Go Decay > DOM34-HBS1 aberrant mRNA detection complex (2); Protein biosynthesis > mRNA quality control > NGD No-Go Decay > Ribosome-associated Quality Control (RQC) complex (3); Protein biosynthesis > mRNA quality control > NGD No-Go Decay > peptidyl-tRNA hydrolase (VMS1) (1)
